Clusters of the STRING functional association network
Organism: Ornithorhynchus anatinus

Positive regulation of calcineurin-mediated signaling, and Mitochondrial large ribosomal subunit assembly: SMNDC1, U2SURP, F6TWH1_ORNAN, RBM17, F7EV91_ORNAN, DHX15, K7EAC8_ORNAN, CHERP, K7EDL6_ORNAN, K7EI28_ORNAN, DHX30
Glycocalyx: F6QMX2_ORNAN, PKHD1L1, F6QME1_ORNAN, F7G3F0_ORNAN, K7EHB5_ORNAN
Mixed, incl. ER retention sequence binding, and MET interacts with TNS proteins: TNS3, HGF, F7DQY6_ORNAN, F7CM56_ORNAN, F6ZIW3_ORNAN, ITGBL1, F7FU24_ORNAN, CEMIP, MET, F7G047_ORNAN, F6TEY0_ORNAN, K7E8C8_ORNAN, K7E902_ORNAN, K7E9B8_ORNAN, K7E9N4_ORNAN, K7E9W4_ORNAN, K7ED15_ORNAN, K7EDY5_ORNAN, PTPRH, K7EGX9_ORNAN, K7EHZ1_ORNAN, DLC1
Positive regulation of calcineurin-mediated signaling: F6TWH1_ORNAN, F7EV91_ORNAN, K7EAC8_ORNAN, CHERP, K7EDL6_ORNAN
Mixed, incl. MET interacts with TNS proteins, and Signaling by MST1: TNS3, HGF, F7DQY6_ORNAN, F7CM56_ORNAN, ITGBL1, F7FU24_ORNAN, MET, K7E902_ORNAN, K7E9B8_ORNAN, K7E9N4_ORNAN, K7EGX9_ORNAN, K7EHZ1_ORNAN, DLC1
MET interacts with TNS proteins, and Signaling by MST1: TNS3, HGF, F7DQY6_ORNAN, F7CM56_ORNAN, MET, K7EHZ1_ORNAN
ER retention sequence binding: F6ZIW3_ORNAN, CEMIP, F7G047_ORNAN, K7E9W4_ORNAN, K7ED15_ORNAN, K7EDY5_ORNAN
Uptake of dietary cobalamins into enterocytes, and Aspartic peptidase, N-terminal: F6U678_ORNAN, F7D8H4_ORNAN, F6RZC3_ORNAN, F6ZQ37_ORNAN, F7AW59_ORNAN, AMN, CBLIF, CUBN, K7E930_ORNAN, F7BVZ5_ORNAN
HDL clearance: F7D8H4_ORNAN, F6RZC3_ORNAN, AMN, CUBN, K7E930_ORNAN
Mixed, incl. Drosophila Tantalus-like, and Cordon-bleu ubiquitin-like domain: MIA3, F6SGJ9_ORNAN, PTPRB, PRR14L, F6WSB6_ORNAN, ANGPTL5, K7EDN4_ORNAN
Mixed, incl. PRC1 complex, and Present in Drosophila Scm, l(3)mbt, and vertebrate SCML2: F7E899_ORNAN, YAF2, RNF2, F7F8N6_ORNAN, PCGF6, F6TLE5_ORNAN, E2F6, SCMH1, MBTD1, F7FK11_ORNAN, F7FQL1_ORNAN, F7DKK5_ORNAN, CBX8, F7DTY8_ORNAN, BMI1, F7CLI6_ORNAN, F6R670_ORNAN, PHC2, PCGF3, F6XTU9_ORNAN, F7E8D2_ORNAN, L3MBTL3, F7F2D4_ORNAN, F6SVC4_ORNAN, F6QY70_ORNAN, SCML2, LOC103168757, CBX7, RYBP, PCGF5, F7DMQ4_ORNAN, CPAMD8, F7A2A1_ORNAN, L3MBTL2, F7C747_ORNAN, F6YKM3_ORNAN, F6UYQ0_ORNAN, F7FWZ7_ORNAN, F7G211_ORNAN, F7G7N6_ORNAN, F7EB09_ORNAN, F6Z1Y1_ORNAN, F6QXT6_ORNAN, PCGF2, F6VEE4_ORNAN, F7E0Z4_ORNAN, F7A953_ORNAN, SFMBT1, K7E867_ORNAN, PCGF1, L3MBTL4, CBX6, K7EB43_ORNAN, PHC3, K7EC60_ORNAN, K7EEL4_ORNAN, K7EEV4_ORNAN, K7EF41_ORNAN
Mixed, incl. PRC1 complex, and Present in Drosophila Scm, l(3)mbt, and vertebrate SCML2: F7E899_ORNAN, YAF2, RNF2, F7F8N6_ORNAN, PCGF6, F6TLE5_ORNAN, E2F6, SCMH1, MBTD1, F7FQL1_ORNAN, F7DKK5_ORNAN, CBX8, F7DTY8_ORNAN, BMI1, F7CLI6_ORNAN, F6R670_ORNAN, PHC2, PCGF3, F6XTU9_ORNAN, L3MBTL3, F6QY70_ORNAN, SCML2, LOC103168757, CBX7, RYBP, PCGF5, F7DMQ4_ORNAN, CPAMD8, F7A2A1_ORNAN, L3MBTL2, F7C747_ORNAN, F6YKM3_ORNAN, F6UYQ0_ORNAN, F7G211_ORNAN, F7G7N6_ORNAN, F7EB09_ORNAN, F6QXT6_ORNAN, PCGF2, F6VEE4_ORNAN, F7E0Z4_ORNAN, F7A953_ORNAN, SFMBT1, K7E867_ORNAN, PCGF1, L3MBTL4, CBX6, K7EB43_ORNAN, PHC3, K7EC60_ORNAN, K7EEL4_ORNAN, K7EEV4_ORNAN
Mixed, incl. PRC1 complex, and Present in Drosophila Scm, l(3)mbt, and vertebrate SCML2: F7E899_ORNAN, YAF2, RNF2, F7F8N6_ORNAN, PCGF6, F6TLE5_ORNAN, E2F6, SCMH1, MBTD1, F7FQL1_ORNAN, F7DKK5_ORNAN, CBX8, F7DTY8_ORNAN, BMI1, F7CLI6_ORNAN, F6R670_ORNAN, PHC2, PCGF3, F6XTU9_ORNAN, L3MBTL3, F6QY70_ORNAN, SCML2, LOC103168757, CBX7, RYBP, PCGF5, L3MBTL2, F7C747_ORNAN, F6YKM3_ORNAN, F7G211_ORNAN, F7G7N6_ORNAN, F7EB09_ORNAN, F6QXT6_ORNAN, PCGF2, F6VEE4_ORNAN, F7E0Z4_ORNAN, SFMBT1, PCGF1, L3MBTL4, CBX6, PHC3, K7EC60_ORNAN, K7EEL4_ORNAN, K7EEV4_ORNAN
PRC1 complex, and Present in Drosophila Scm, l(3)mbt, and vertebrate SCML2: F7E899_ORNAN, YAF2, RNF2, F7F8N6_ORNAN, PCGF6, F6TLE5_ORNAN, E2F6, SCMH1, MBTD1, F7FQL1_ORNAN, CBX8, F7DTY8_ORNAN, BMI1, F7CLI6_ORNAN, F6R670_ORNAN, PHC2, PCGF3, F6XTU9_ORNAN, SCML2, LOC103168757, CBX7, RYBP, PCGF5, L3MBTL2, F7C747_ORNAN, F6YKM3_ORNAN, F7G7N6_ORNAN, F7EB09_ORNAN, F6QXT6_ORNAN, PCGF2, SFMBT1, PCGF1, CBX6, K7EC60_ORNAN, K7EEL4_ORNAN, K7EEV4_ORNAN
PRC1 complex, and Mbt repeat: F7E899_ORNAN, YAF2, RNF2, F7F8N6_ORNAN, PCGF6, E2F6, SCMH1, F7FQL1_ORNAN, CBX8, F7DTY8_ORNAN, BMI1, F7CLI6_ORNAN, F6R670_ORNAN, PHC2, PCGF3, F6XTU9_ORNAN, SCML2, CBX7, RYBP, PCGF5, L3MBTL2, F7EB09_ORNAN, F6QXT6_ORNAN, PCGF2, PCGF1, CBX6, K7EEL4_ORNAN, K7EEV4_ORNAN
PRC1 complex, and RNA binding Region: F7E899_ORNAN, YAF2, RNF2, F7F8N6_ORNAN, PCGF6, SCMH1, CBX8, F7DTY8_ORNAN, BMI1, F7CLI6_ORNAN, F6R670_ORNAN, PHC2, PCGF3, F6XTU9_ORNAN, SCML2, CBX7, PCGF5, F7EB09_ORNAN, F6QXT6_ORNAN, PCGF2, PCGF1, CBX6, K7EEL4_ORNAN
PRC1 complex: RNF2, F7F8N6_ORNAN, PCGF6, SCMH1, CBX8, F7DTY8_ORNAN, BMI1, F7CLI6_ORNAN, F6R670_ORNAN, PHC2, F6XTU9_ORNAN, CBX7, F6QXT6_ORNAN, PCGF2, PCGF1, CBX6
PRC1 complex: RNF2, PCGF6, CBX8, F7DTY8_ORNAN, BMI1, F7CLI6_ORNAN, F6R670_ORNAN, CBX7, F6QXT6_ORNAN, PCGF2, PCGF1
Histone H2A-K119 monoubiquitination: RNF2, PCGF6, BMI1, PCGF2, PCGF1
PRC1 complex: CBX8, F7DTY8_ORNAN, F7CLI6_ORNAN, F6R670_ORNAN, F6QXT6_ORNAN
Inactivation of X chromosome by genomic imprinting, and Autism susceptibility gene 2 protein: F7E899_ORNAN, YAF2, PCGF3, PCGF5, F7EB09_ORNAN
Mixed, incl. Mbt repeat, and Yaf2/RYBP C-terminal binding motif: E2F6, F7FQL1_ORNAN, RYBP, L3MBTL2, K7EEV4_ORNAN
Negative regulation of muscle organ development, and Scm-like with four MBT domains protein 1/2, SAM domain: F6TLE5_ORNAN, MBTD1, F6YKM3_ORNAN, SFMBT1, K7EC60_ORNAN
Alpha-2-macroglobulin, TED domain, and Alpha-2-Macroglobulin: F7DMQ4_ORNAN, CPAMD8, F7A2A1_ORNAN, F6UYQ0_ORNAN, K7E867_ORNAN
Mixed, incl. Complement component C3b binding, and Alpha-2-macroglobulin, TED domain: F7FK11_ORNAN, F7E8D2_ORNAN, F7F2D4_ORNAN, F6SVC4_ORNAN, F7FWZ7_ORNAN, F6Z1Y1_ORNAN
Mixed, incl. OCRE domain, and FF domain: DHX9, RBM10, F6QKF9_ORNAN, PRPF40A, RBM6, RBM5, F6Q1S2_ORNAN, F6PU93_ORNAN, DDX5, DDX17, PRPF4B, CCAR1, F6VXZ8_ORNAN, K7E8T8_ORNAN, K7EA37_ORNAN, TCERG1, CDK5RAP1, SUGP1, K7EDD0_ORNAN, K7EDI0_ORNAN, K7EGP7_ORNAN
Mixed, incl. Protein of unknown function, and Pentraxin / C-reactive protein / pentaxin family: NPTX2, F7BAF9_ORNAN, RNF144A, VXN, F7AC18_ORNAN
Mixed, incl. Myc-Max complex, and PKA-mediated phosphorylation of key metabolic factors: MXI1, F6VYX9_ORNAN, MLX, MAX, MLXIP, MYC, PTPA, KIAA1191, ZBTB17, SPPL2B, SLC31A2, MYCN, MLXIPL
Myc-Max complex, and Myc amino-terminal region: MXI1, MAX, MYC, ZBTB17, MYCN
Mixed, incl. OCRE domain, and Transcription elongation regulator 1-like: DHX9, RBM10, F6QKF9_ORNAN, RBM6, RBM5, F6Q1S2_ORNAN, F6PU93_ORNAN, DDX5, DDX17, PRPF4B, TCERG1, SUGP1, K7EDD0_ORNAN, K7EDI0_ORNAN, K7EGP7_ORNAN
Prominin, and Cardiac jelly development: F7E885_ORNAN, F7F7K6_ORNAN, MTF1, SRPX2, PROM2, TBX3, F6W7E8_ORNAN, TBX4, PROM1, F6YDP5_ORNAN, TBX2
Cardiac jelly development, and Prominin: F7E885_ORNAN, TBX4, PROM1, F6YDP5_ORNAN, TBX2
Mixed, incl. RS domain binding, and miRNA transcription: DHX9, F6QKF9_ORNAN, DDX5, DDX17, K7EDD0_ORNAN
Mixed, incl. Terminal pathway of complement, and Lipocalin / cytosolic fatty-acid binding protein family: F7CVT3_ORNAN, C5, CLU, F6SX38_ORNAN, SCARF2, HAS3, F7FK28_ORNAN, C7, TNFAIP6, HAS2, F7EHI5_ORNAN, RP1, SKAP2, F6SV92_ORNAN, F7AIG0_ORNAN, F6RPG8_ORNAN, FYB1, F6YT09_ORNAN, F6REZ9_ORNAN, F6YHV6_ORNAN, F6TZ12_ORNAN, APOD, PCLO, F6UJF2_ORNAN, RBP3, F7EVT2_ORNAN, C8B, F7ETI0_ORNAN, F7EK74_ORNAN, F7EJJ4_ORNAN, F6Y7M8_ORNAN, KY, C6, CD59, PTX3, GUCD1, C9, K7E964_ORNAN, K7E9S8_ORNAN, K7EAP3_ORNAN, GOLM1, K7EEX8_ORNAN, K7EGU6_ORNAN
Mixed, incl. Terminal pathway of complement, and Lipocalin / cytosolic fatty-acid binding protein family: F7CVT3_ORNAN, C5, CLU, F6SX38_ORNAN, SCARF2, F7FK28_ORNAN, C7, RP1, SKAP2, F6SV92_ORNAN, F7AIG0_ORNAN, F6RPG8_ORNAN, FYB1, F6YT09_ORNAN, F6REZ9_ORNAN, F6TZ12_ORNAN, APOD, RBP3, F7EVT2_ORNAN, C8B, F7ETI0_ORNAN, F7EJJ4_ORNAN, F6Y7M8_ORNAN, C6, CD59, GUCD1, C9, K7E964_ORNAN, K7EAP3_ORNAN, GOLM1, K7EEX8_ORNAN, K7EGU6_ORNAN
Mixed, incl. Terminal pathway of complement, and Signal regulatory protein family interactions: F7CVT3_ORNAN, C5, F6SX38_ORNAN, SCARF2, F7FK28_ORNAN, C7, SKAP2, F6SV92_ORNAN, F6RPG8_ORNAN, FYB1, F6YT09_ORNAN, F7EVT2_ORNAN, C8B, F7ETI0_ORNAN, F6Y7M8_ORNAN, C6, CD59, C9, K7E964_ORNAN, K7EAP3_ORNAN, K7EEX8_ORNAN, K7EGU6_ORNAN
Terminal pathway of complement, and ApaG domain: F7CVT3_ORNAN, C5, F7FK28_ORNAN, F6SV92_ORNAN, F6RPG8_ORNAN, F7EVT2_ORNAN, C8B, F6Y7M8_ORNAN, C6, CD59, C9
Membrane attack complex: C5, F6RPG8_ORNAN, C8B, C6, C9
Signal regulatory protein family interactions: F6SX38_ORNAN, SKAP2, FYB1, F6YT09_ORNAN, K7EGU6_ORNAN
Mixed, incl. Clusterin-like, and Lipocalin: CLU, RP1, F7AIG0_ORNAN, F6REZ9_ORNAN, F6TZ12_ORNAN, APOD, RBP3, F7EJJ4_ORNAN, GUCD1, GOLM1
